Solute transport > carrier-mediated transport > CPA superfamily
Digitaria exilis, MapMan bin assignment (PLAZA 5.0)

Identifier: 24.2.8
Parent bin: Solute transport > carrier-mediated transport
Child terms with annotated genes: Solute transport > carrier-mediated transport > CPA superfamily > CPA-1 family (11); Solute transport > carrier-mediated transport > CPA superfamily > CPA-2 family (41)

Solute transport > carrier-mediated transport > CPA superfamily > CPA-1 family (11):
Dexi3A01G0011300, Dexi3B01G0038680, Dexi3B01G0011430, Dexi4A01G0012670, Dexi2A01G0021170, Dexi2B01G0019800, DexiUA01G0001400, Dexi8B01G0014860, Dexi8A01G0016560, Dexi2B01G0034830, Dexi2A01G0036160

Solute transport > carrier-mediated transport > CPA superfamily > CPA-2 family (41):
Dexi5A01G0030610 Dexi2A01G0024870 Dexi6B01G0001700 DexiUA01G0007010 Dexi3B01G0037530 Dexi3B01G0021750 Dexi6A01G0001910 Dexi3B01G0026260 Dexi3A01G0027800 Dexi9B01G0002300 Dexi3A01G0035610 Dexi3A01G0008910 Dexi3A01G0025550 Dexi7B01G0024100 Dexi3A01G0021170 Dexi3B01G0038580 Dexi5B01G0030920 Dexi3A01G0020680 Dexi8B01G0000490 Dexi4B01G0015350 Dexi3A01G0002760 Dexi3B01G0002850 Dexi3B01G0000540 Dexi8A01G0000520 Dexi3B01G0037470
Dexi2B01G0023580 Dexi3A01G0035600 Dexi1A01G0025000 Dexi9B01G0047830 Dexi6A01G0001920 Dexi3A01G0000480 Dexi4A01G0015400 Dexi3B01G0009040 Dexi7A01G0023480 Dexi3B01G0037480 Dexi6B01G0001680 Dexi3B01G0021210 Dexi9A01G0002550 Dexi3A01G0035660 Dexi1B01G0023860 Dexi3B01G0028740
